Asparagine biosynthesis in Hankyongella ginsenosidimutans W1-2-3

Genome GCF_005144965.1 (Alphaproteobacteria); 1 of 2 orthologous groups present.

- AsnB, Asparagine synthetase B (glutamine-hydrolyzing) (COG0367; EC 6.3.5.4): E6W36_RS01990 (WP_222873586.1, 272 aa), E6W36_RS18225 (WP_246048188.1, 253 aa)
Not found in this genome: AsnA (COG2502)
